Organism: Mycolicibacterium doricum. Proteins placed by automatic annotation (unreviewed entries).

Sub-pathway: 5-phospho-alpha-D-ribose 1-diphosphate from D-ribose 5-phosphate (route I)
Step 1 of 1: ribose-phosphate diphosphokinase (EC 2.7.6.1). Genes: prs (AWC01_03240, A0A1X1TJI7)
  D-ribose 5-phosphate + ATP = 5-phospho-alpha-D-ribose 1-diphosphate + AMP + H(+) [RHEA:15609]

Pathway: 5-phospho-alpha-D-ribose 1-diphosphate biosynthesis (metabolic intermediate biosynthesis) in Mycolicibacterium doricum.
